FAD biosynthesis in Conyzicola lurida

Class: Cofactor biosynthesis. Proteins placed by automatic annotation (unreviewed entries).

Sub-pathway: FAD from FMN
Step 1 of 1: FAD synthase (EC 2.7.7.2); riboflavin kinase (EC 2.7.1.26). Genes: HD599_001056 (A0A841AM71)
  FMN + ATP + H(+) = FAD + diphosphate [RHEA:17237]
  riboflavin + ATP = FMN + ADP + H(+) [RHEA:14357]
